# beta-Lactam resistance - Candidatus Azobacteroides pseudotrichonymphae
KEGG pathway aps01501
Organism: Candidatus Azobacteroides pseudotrichonymphae (Prokaryotes > Bacteria > Bacteroidota > Azobacteroides)
The steps and any description are KEGG's general ones. This genome's genes are matched to them by orthology.
Class: Human Diseases > Drug resistance: antimicrobial

Interactions and regulation (reference wiring, genes placed by orthology)
* beta-Lactam antibiotics inhibits CFPG_067 [mrcA], CFPG_527 [mrdA] and CFPG_740 [ftsI].

Genes
* CFPG_067: penicillin-binding protein 1A [K05366; EC 2.4.99.28, 3.4.16.4]
* CFPG_527: penicillin-binding protein 2 [K05515; EC 3.4.16.4]
* CFPG_740: peptidoglycan synthetase ftsI homolog [K03587; EC 3.4.16.4]
